A KEGG organism pathway
Organism: Jeotgalibaca dankookensis (Prokaryotes > Bacteria > Bacilli > Jeotgalibaca)
Projected from a reference pathway through KEGG orthologs, so not all of it need apply to this organism.

## Reactions
  Acrylamide => Acrylic acid. Acrylic acid + Ammonia <=> Acrylamide + H2O (R05551, EC 3.5.1.4). Catalysed by amidase: atzE (BW727_100857), nylA (BW727_101379).
  2-Phenylacetamide => Phenylacetic acid. 2-Phenylacetamide + H2O <=> Phenylacetic acid + Ammonia (R02540, EC 3.5.1.4). Catalysed by amidase: atzE, nylA.

This pathway is Styrene degradation - Jeotgalibaca dankookensis.
KEGG pathway jda00643
Class: Metabolism > Xenobiotics biodegradation and metabolism
